L-threonine biosynthesis in Bifidobacterium pullorum subsp. gallinarum

Class: Amino-acid biosynthesis. Proteins placed by automatic annotation (unreviewed entries).

Sub-pathway: L-threonine from L-aspartate
Step 1 of 5: aspartate kinase (EC 2.7.2.4). Genes: BIGA_1153 (A0A087AP60), BIGA_1154 (A0A087AP61)
  L-aspartate + ATP = 4-phospho-L-aspartate + ADP [RHEA:23776]
Step 3 of 5: homoserine dehydrogenase (EC 1.1.1.3). Genes: BIGA_0852 (A0A087ARK2)
  L-homoserine + NAD(+) = L-aspartate 4-semialdehyde + NADH + H(+) [RHEA:15757]
  L-homoserine + NADP(+) = L-aspartate 4-semialdehyde + NADPH + H(+) [RHEA:15761]
Step 4 of 5: homoserine kinase (EC 2.7.1.39). Genes: thrB (BIGA_0853, A0A087ARK3)
  L-homoserine + ATP = O-phospho-L-homoserine + ADP + H(+) [RHEA:13985]
